Galactose metabolism in Schistosoma japonicum

Class: Carbohydrate metabolism. Proteins placed by automatic annotation (unreviewed entries).

Member: UDP-glucose 4-epimerase (EC 5.1.3.2); UDP-N-acetylglucosamine 4-epimerase (EC 5.1.3.7). Genes: C1L776, C1L777, C1L779, Q5D9E1, EWB00_007734 (A0A4Z2CTC8)
  UDP-alpha-D-glucose = UDP-alpha-D-galactose [RHEA:22168]
  UDP-N-acetyl-alpha-D-glucosamine = UDP-N-acetyl-alpha-D-galactosamine [RHEA:20517]
Other members. Genes: EWB00_007734 (A0A4Z2CT89)
